L-alanine degradation via dehydrogenase pathway in Actinomadura luteofluorescens

Class: Amino-acid degradation. Proteins placed by automatic annotation (unreviewed entries).

Sub-pathway: NH(3) and pyruvate from L-alanine
Step 1 of 1: alanine dehydrogenase (EC 1.4.1.1). Genes: BJY14_001617 (A0A7Y9ED87)
  L-alanine + NAD(+) + H2O = pyruvate + NH4(+) + NADH + H(+) [RHEA:18405]
